EMBL GEMs Chloroflexus aggregans DSM 9485: Glyoxylate Metabolism
Organism: Chloroflexus aggregans DSM 9485
3 reactions and 2 genes.
The model file names no subsystems; reactions are grouped by the subsystem or pathway that their identifiers have in BiGG, VMH, KEGG or MetaCyc, so a group may be only a fragment of its pathway.

- 2 Glyoxylate + H+ -> 2-Hydroxy-3-oxopropanoate + CO2 in the cytosol. Glyoxalate carboligase (EC 4.1.1.47), encoded by WP_015942144.1.
- Glyoxylate + H+ + NADH -> Glycolate + NAD+ in the cytosol. Glycolate dehydrogenase (NAD) (EC 1.1.1.79), encoded by WP_015941446.1.
- Glyoxylate + H+ + NADPH -> Glycolate + NADP+ in the cytosol. Glycolate dehydrogenase (NADP) (EC 1.1.1.79), encoded by WP_015941446.1.